MapMan bin: Lipid metabolism > lipid droplet-associated activities
Species: Fragaria vesca
Database: MapMan bin assignment (PLAZA 5.0)
Identifier: 5.9
Parent bin: Lipid metabolism
Child terms with annotated genes: Lipid metabolism > lipid droplet-associated activities > lipid droplet biogenesis factor (SEIPIN) (4); Lipid metabolism > lipid droplet-associated activities > lipid droplet structural protein (OLEOSIN/OLO) (9); Lipid metabolism > lipid droplet-associated activities > peroxygenase (CALEOSIN/CLO/PXG) (4); Lipid metabolism > lipid droplet-associated activities > dehydrogenase (STEROLEOSIN/SLO/HSD) (3); Lipid metabolism > lipid droplet-associated activities > associated factor (LDAP) (6); Lipid metabolism > lipid droplet-associated activities > associated factor (LDIP) (1); Lipid metabolism > lipid droplet-associated activities > associated factor (OBAP) (2)

Lipid metabolism > lipid droplet-associated activities > lipid droplet biogenesis factor (SEIPIN) (4):
FvH4_3g07070, FvH4_3g17960, FvH4_6g08010, FvH4_6g00490

Lipid metabolism > lipid droplet-associated activities > lipid droplet structural protein (OLEOSIN/OLO) (9):
- FvH4_6g51310
- FvH4_7g26900
- FvH4_3g41901
- FvH4_2g35151
- FvH4_5g05960
- FvH4_3g15571
- FvH4_2g35160
- FvH4_5g12770
- FvH4_2g35170

Lipid metabolism > lipid droplet-associated activities > peroxygenase (CALEOSIN/CLO/PXG) (4):
- FvH4_6g12600
- FvH4_4g04450
- FvH4_4g33760
- FvH4_6g01660

Lipid metabolism > lipid droplet-associated activities > dehydrogenase (STEROLEOSIN/SLO/HSD) (3):
FvH4_5g08690, FvH4_5g08730, FvH4_5g33170

Lipid metabolism > lipid droplet-associated activities > associated factor (LDAP) (6):
FvH4_1g23500, FvH4_2g25450, FvH4_4g08648, FvH4_4g23780, FvH4_4g23790, FvH4_6g06530

Lipid metabolism > lipid droplet-associated activities > associated factor (LDIP) (1):
FvH4_1g28640

Lipid metabolism > lipid droplet-associated activities > associated factor (OBAP) (2):
FvH4_3g06760 FvH4_2g06270
